1-deoxy-D-xylulose 5-phosphate biosynthesis in Leptospira tipperaryensis

Class: Metabolic intermediate biosynthesis. Proteins placed by automatic annotation (unreviewed entries).

Sub-pathway: 1-deoxy-D-xylulose 5-phosphate from D-glyceraldehyde 3-phosphate and pyruvate
Step 1 of 1: 1-deoxy-D-xylulose-5-phosphate synthase (EC 2.2.1.7). Genes: dxs (A0128_06430, A0A1D7UVE7)
  D-glyceraldehyde 3-phosphate + pyruvate + H(+) = 1-deoxy-D-xylulose 5-phosphate + CO2 [RHEA:12605]
